Glycine, serine and threonine metabolism in unclassified Rhodospirillaceae (metagenomic species pangenome msp_0788)
Subsystem of Gut microbiome atlas model msp_0788, a genome-scale metabolic model of unclassified Rhodospirillaceae (metagenomic species pangenome msp_0788). It holds 8 reactions.
The model file names no subsystems; reactions are grouped by the subsystem or pathway that their identifiers have in BiGG, VMH, KEGG or MetaCyc, so a group may be only a fragment of its pathway.

1. Succinyl-CoA:glycine C-succinyl-transferase(decarboxylating), EC 2.3.1.29, 2.3.1.37
   CoA + L-2-Amino-acetoacetate → Acetyl-CoA + Glycine  (cytosol)

2. 5,10-Methylenetetrahydrofolate:glycine hydroxymethyltransferase, EC 2.1.2.1
   H2O + Glycine + 5-10-Methylenetetrahydrofolate ⇌ L-Serine + Tetrahydrofolate  (cytosol)

3. L-serine ammonia-lyase, EC 4.2.1.13, 4.3.1.15, 4.3.1.17, 4.3.1.19
   L-Serine → NH3 + Pyruvate  (cytosol)

4. CDPdiacylglycerol:L-serine 3-O-phosphatidyltransferase, EC 2.7.8.8
   L-Serine + CDP-diacylglycerol → CMP + H+ + ps_BS  (cytosol)

5. ATP:L-aspartate 4-phosphotransferase, EC 2.7.2.4
   ATP + L-Aspartate + H+ ⇌ ADP + 4-Phospho-L-aspartate  (cytosol)

6. L-Aspartate-4-semialdehyde:NADP+ oxidoreductase (phosphorylating), EC 1.2.1.11
   NADP + Phosphate + L-Aspartate4-semialdehyde ⇌ NADPH + 4-Phospho-L-aspartate  (cytosol)

7. L-Threonine:NAD+ oxidoreductase, EC 1.1.1.103
   NADH + H+ + L-2-Amino-acetoacetate → NAD + L-Threonine  (cytosol)

8. L-2,4-diaminobutanoate carboxy-lyase, EC 4.1.1.86
   H+ + L-2,4-Diaminobutyrate → CO2 + 1,3-Propanediamine  (cytosol)